Organism: Boechera stricta
Source: PlantRegMap
Method: promoter motif matches that lie in conserved elements or pass the FunTFBS conservation filter

Targets with a functional binding site (FunTFBS) (37):
Bostr.0556s0686, Bostr.11214s0004, Bostr.13671s0147, Bostr.13671s0292, Bostr.13671s0452, Bostr.1460s0145, Bostr.15654s0083, Bostr.15697s0109, Bostr.18351s0280, Bostr.18473s0348, Bostr.19424s0209, Bostr.19424s0424, Bostr.23794s0265, Bostr.23794s0386, Bostr.23794s0406, Bostr.25463s0150, Bostr.25993s0227, Bostr.25993s0496, Bostr.2618s0001, Bostr.26326s0030, Bostr.26675s0064, Bostr.26833s0762, Bostr.27895s0118, Bostr.2902s0313, Bostr.29344s0005,
Bostr.30057s0095, Bostr.30275s0023, Bostr.3148s0126, Bostr.3288s0005, Bostr.3288s0052, Bostr.3288s0053, Bostr.3288s0191, Bostr.5022s0083, Bostr.5325s0110, Bostr.6864s0123, Bostr.7867s1076, Bostr.7867s1257

Targets with a motif in a conserved element (201):
Bostr.0556s0307, Bostr.0556s0338, Bostr.0556s0499, Bostr.0556s0525, Bostr.0556s0576, Bostr.0556s0720, Bostr.0556s0760, Bostr.0568s0069, Bostr.0568s0133, Bostr.0568s0464, Bostr.0568s0496, Bostr.0597s0165, Bostr.10040s0350, Bostr.10058s0015, Bostr.10273s0071, Bostr.10273s0358, Bostr.10273s0427, Bostr.11793s0127, Bostr.12302s0048, Bostr.12659s0022, Bostr.12659s0206, Bostr.12659s0315, Bostr.12659s0408, Bostr.12659s0409, Bostr.13129s0228,
Bostr.13129s0392, Bostr.13129s0414, Bostr.13129s0419, Bostr.13129s0508, Bostr.13158s0152, Bostr.13175s0028, Bostr.13175s0085, Bostr.13671s0071, Bostr.13671s0233, Bostr.13671s0278, Bostr.13671s0306, Bostr.13671s0430, Bostr.13671s0481, Bostr.13671s0482, Bostr.1460s0089, Bostr.1460s0129, Bostr.15697s0070, Bostr.15697s0313, Bostr.15774s0267, Bostr.1684s0001, Bostr.18351s0017, Bostr.18351s0167, Bostr.18351s0177, Bostr.18351s0207, Bostr.18351s0282,
Bostr.18351s0283, Bostr.18351s0346, Bostr.18473s0161, Bostr.18473s0237, Bostr.18473s0293, Bostr.18473s0294, Bostr.19046s0097, Bostr.19412s0004, Bostr.19424s0104, Bostr.19424s0134, Bostr.19424s0262, Bostr.19424s0273, Bostr.19424s0282, Bostr.19424s0395, Bostr.19424s0449, Bostr.19424s0697, Bostr.19424s0714, Bostr.19424s0762, Bostr.19424s0843, Bostr.19424s0916, Bostr.19424s1003, Bostr.20129s0069, Bostr.20129s0070, Bostr.20129s0390, Bostr.2021s0045,
Bostr.20505s0115, Bostr.20903s0037, Bostr.21942s0009, Bostr.22157s0005, Bostr.22157s0066, Bostr.22157s0100, Bostr.22157s0106, Bostr.22252s0084, Bostr.22252s0146, Bostr.22252s0207, Bostr.22252s0264, Bostr.23794s0024, Bostr.23794s0476, Bostr.23794s0635, Bostr.23794s0784, Bostr.23794s0837, Bostr.23997s0004, Bostr.24340s0005, Bostr.24399s0017, Bostr.24399s0065, Bostr.25219s0011, Bostr.25219s0029, Bostr.25219s0051, Bostr.25219s0489, Bostr.25463s0099,
Bostr.25542s0027, Bostr.25542s0041, Bostr.25542s0240, Bostr.2570s0169, Bostr.2570s0201, Bostr.2570s0310, Bostr.25993s0107, Bostr.25993s0215, Bostr.25993s0232, Bostr.25993s0247, Bostr.25993s0282, Bostr.25993s0300, Bostr.25993s0475, Bostr.25993s0537, Bostr.2618s0026, Bostr.2618s0040, Bostr.26527s0074, Bostr.26527s0213, Bostr.26527s0328, Bostr.26527s0443, Bostr.26675s0243, Bostr.26675s0272, Bostr.26675s0330, Bostr.26833s0104, Bostr.26833s0124,
Bostr.26833s0125, Bostr.26833s0427, Bostr.26833s0428, Bostr.26833s0573, Bostr.26833s0607, Bostr.26833s0610, Bostr.26833s0861, Bostr.26833s0933, Bostr.26959s0049, Bostr.26959s0145, Bostr.27895s0024, Bostr.27895s0067, Bostr.27991s0016, Bostr.27991s0094, Bostr.27991s0146, Bostr.27991s0160, Bostr.28625s0130, Bostr.28625s0205, Bostr.2902s0019, Bostr.2902s0037, Bostr.2902s0038, Bostr.2902s0266, Bostr.2902s0325, Bostr.2902s0394, Bostr.29268s0004,
Bostr.29514s0002, Bostr.29827s0196, Bostr.2983s0109, Bostr.2983s0142, Bostr.2983s0205, Bostr.30275s0096, Bostr.30275s0102, Bostr.30275s0114, Bostr.30275s0246, Bostr.30275s0261, Bostr.30275s0337, Bostr.3053s0018, Bostr.3148s0192, Bostr.3288s0036, Bostr.3288s0101, Bostr.3288s0201, Bostr.3359s0061, Bostr.3640s0054, Bostr.3640s0070, Bostr.3640s0071, Bostr.3640s0114, Bostr.3877s0017, Bostr.5022s0048, Bostr.5022s0111, Bostr.5022s0118,
Bostr.5022s0160, Bostr.5325s0124, Bostr.6758s0049, Bostr.6758s0084, Bostr.6864s0015, Bostr.7128s0158, Bostr.7128s0208, Bostr.7128s0385, Bostr.7128s0475, Bostr.7128s0577, Bostr.7867s0167, Bostr.7867s0654, Bostr.7867s0833, Bostr.7867s0873, Bostr.7867s0910, Bostr.7867s0967, Bostr.7867s1275, Bostr.7867s1625, Bostr.7867s1633, Bostr.7867s1638, Bostr.7903s0032, Bostr.8819s0045, Bostr.8819s0174, Bostr.9345s0014, Bostr.9345s0043,
Bostr.9638s0099

Regulon: Bostr.6864s0273 targets
